Organism: Physcomitrium patens
Source: MapMan bin assignment (MapMan store resource 542)

Genes assigned to this bin (1):
- pp3c4_15230v3.1

MapMan bin: Protein modification > lipidation > glycophosphatidylinositol (GPI) anchor addition > GPI pre-assembly > GPI N-acetylglucosamine transferase complex > component PIG-P
Identifier: 18.3.4.1.1.4
Parent bin: Protein modification > lipidation > glycophosphatidylinositol (GPI) anchor addition > GPI pre-assembly > GPI N-acetylglucosamine transferase complex
